Galactose metabolism in Pseudosphingobacterium domesticum DSM 18733
Subsystem of EMBL GEMs Pseudosphingobacterium domesticum DSM 18733, a genome-scale metabolic model of Pseudosphingobacterium domesticum DSM 18733. It holds 4 reactions and 2 genes.
The model file names no subsystems; reactions are grouped by the subsystem or pathway that their identifiers have in BiGG, VMH, KEGG or MetaCyc, so a group may be only a fragment of its pathway.

1. Galactose 1 phosphate uridylyltransferase (GALT), EC 2.7.7.64
   Alpha-D-Galactose 1-phosphate + H+ + UTP ⇌ Diphosphate + UDPgalactose  (cytosol)

2. Raffinose galactohydrolase (RAFGH), EC 3.2.1.22
   H2O + Raffinose → D-Galactose + Sucrose  (cytosol)
   Genes: WP_093322452.1

3. Beta-glucuronidase (tryptophanyl) (GLCAASE3)
   H2O + Tryptophanyl-beta-D-glucuronide → D-Glucuronate + H+ + L-Tryptophan  (cytosol)
   Genes: WP_093324798.1

4. Glucuronosyltransferase (tryptophanyl) (GLCURT)
   L-Tryptophan + UDP-D-glucuronate ⇌ UDP + Tryptophanyl-beta-D-glucuronide  (cytosol)